Organism: Zoysia japonica ssp. nagirizaki
Source: MapMan bin assignment (PLAZA 5.0)

Genes assigned to this bin (2):
- Zjn_sc00051.1.g01880.1.am.mk
- Zjn_sc00233.1.g00080.1.sm.mkhc

MapMan bin: Cell cycle organisation > DNA replication > telomere replication > telomere integrity maintenance complex > component TEN1
Identifier: 13.2.5.2.2
Parent bin: Cell cycle organisation > DNA replication > telomere replication > telomere integrity maintenance complex
